EMBL GEMs Sciscionella marina DSM 45152: Oxidative Phosphorylation
Organism: Sciscionella marina DSM 45152
17 reactions and 40 genes.
The model file names no subsystems; reactions are grouped by the subsystem or pathway that their identifiers have in BiGG, VMH, KEGG or MetaCyc, so a group may be only a fragment of its pathway.

1. Cytochrome oxidase bd (ubiquinol-8: 2 protons) (periplasm)
   2 H+ [cytosol] + 0.5 O2 [cytosol] + Ubiquinol-8 [cytosol] → H2O [cytosol] + Ubiquinone-8 [cytosol] + 2 H+ [periplasm]

2. Glucose dehydrogenase (ubiquinone-8 as acceptor) (periplasm)
   Ubiquinone-8 [cytosol] + D-Glucose [periplasm] + H2O [periplasm] → Ubiquinol-8 [cytosol] + D-Gluconate [periplasm] + H+ [periplasm]
   Genes: WP_020498104.1

3. L-Lactate dehydrogenase (ubiquinone), EC 1.1.2.3
   L-Lactate + Ubiquinone-8 → Pyruvate + Ubiquinol-8  (cytosol)
   Genes: WP_020497081.1 or WP_020497509.1 or (WP_020498536.1 and WP_020498537.1 and WP_020498538.1)

4. Pyruvate oxidase
   H2O + Pyruvate + Ubiquinone-8 → Acetate + CO2 + Ubiquinol-8  (cytosol)
   Genes: WP_020502457.1

5. L-Lactate dehydrogenase (menaquinone), EC 1.1.2.3
   L-Lactate + Menaquinone 8 → Menaquinol 8 + Pyruvate  (cytosol)
   Genes: WP_020497081.1 or WP_020497509.1 or (WP_020498536.1 and WP_020498537.1 and WP_020498538.1)

6. NADH dehydrogenase (menaquinone-8 & 0 protons)
   H+ + Menaquinone 8 + Nicotinamide adenine dinucleotide - reduced → Menaquinol 8 + Nicotinamide adenine dinucleotide  (cytosol)
   Genes: WP_020499674.1 and WP_020499675.1 and WP_020499676.1 and WP_020499677.1 and WP_020499678.1 and WP_020499680.1 and WP_020499681.1 and WP_020499682.1 and WP_020499683.1 and WP_020499684.1 and WP_020499685.1 and WP_020499686.1 and WP_020502521.1 and WP_026197627.1

7. NADH2r
   H+ + Nicotinamide adenine dinucleotide - reduced + Ubiquinone → Nicotinamide adenine dinucleotide + Ubiquinol  (cytosol)
   Genes: WP_020499674.1 and WP_020499675.1 and WP_020499676.1 and WP_020499677.1 and WP_020499678.1 and WP_020499680.1 and WP_020499681.1 and WP_020499682.1 and WP_020499683.1 and WP_020499684.1 and WP_020499685.1 and WP_020499686.1 and WP_020502521.1 and WP_026197627.1

8. NADH dehydrogenase (ubiquinone-8 )
   H+ + Nicotinamide adenine dinucleotide - reduced + Ubiquinone-8 → Nicotinamide adenine dinucleotide + Ubiquinol-8  (cytosol)
   Genes: WP_026197075.1 or WP_026197230.1 or (WP_020499674.1 and WP_020499675.1 and WP_020499676.1 and WP_020499677.1 and WP_020499678.1 and WP_020499680.1 and WP_020499681.1 and WP_020499682.1 and WP_020499683.1 and WP_020499684.1 and WP_020499685.1 and WP_020499686.1 and WP_020502521.1 and WP_026197627.1)

9. NADH dehydrogenase (demethylmenaquinone-8 & 0 protons)
   2-Demethylmenaquinone 8 + H+ + Nicotinamide adenine dinucleotide - reduced → 2-Demethylmenaquinol 8 + Nicotinamide adenine dinucleotide  (cytosol)
   Genes: WP_020499674.1 and WP_020499675.1 and WP_020499676.1 and WP_020499677.1 and WP_020499678.1 and WP_020499680.1 and WP_020499681.1 and WP_020499682.1 and WP_020499683.1 and WP_020499684.1 and WP_020499685.1 and WP_020499686.1 and WP_020502521.1 and WP_026197627.1

10. NADPH Quinone Reductase (Ubiquinone-8)
   H+ + Nicotinamide adenine dinucleotide phosphate - reduced + Ubiquinone-8 → Nicotinamide adenine dinucleotide phosphate + Ubiquinol-8  (cytosol)
   Genes: WP_020498383.1 or WP_026197277.1

11. NADPH Quinone Reductase (Menaquinone-8)
   H+ + Menaquinone 8 + Nicotinamide adenine dinucleotide phosphate - reduced → Menaquinol 8 + Nicotinamide adenine dinucleotide phosphate  (cytosol)
   Genes: WP_020498383.1

12. NADPH Quinone Reductase (2-Demethylmenaquinone-8)
   2-Demethylmenaquinone 8 + H+ + Nicotinamide adenine dinucleotide phosphate - reduced → 2-Demethylmenaquinol 8 + Nicotinamide adenine dinucleotide phosphate  (cytosol)
   Genes: WP_020498383.1

13. NAD transhydrogenase, EC 1.6.1.3
   Nicotinamide adenine dinucleotide + Nicotinamide adenine dinucleotide phosphate - reduced → Nicotinamide adenine dinucleotide - reduced + Nicotinamide adenine dinucleotide phosphate  (cytosol)
   Genes: WP_020501325.1 and WP_020501326.1 and WP_020501327.1

14. QRr
   H+ + Nicotinamide adenine dinucleotide phosphate - reduced + Ubiquinone → Nicotinamide adenine dinucleotide phosphate + Ubiquinol  (cytosol)
   Genes: WP_020499366.1

15. Thioredoxin reductase (NADPH), EC 1.8.1.9
   H+ + Nicotinamide adenine dinucleotide phosphate - reduced + Oxidized thioredoxin → Nicotinamide adenine dinucleotide phosphate + Reduced thioredoxin  (cytosol)
   Genes: WP_020498031.1 or WP_020501492.1 or WP_020501516.1 or WP_026197550.1

16. CYO1a
   2 H+ [cytosol] + 2 Ferricytochrome c [cytosol] + Ubiquinol [cytosol] → 2 H+ [extracellular space] + 2 Ferrocytochrome c C42H53FeN8O6S2 [cytosol] + Ubiquinone [cytosol]
   Genes: WP_020495244.1 and WP_020495245.1 and WP_020502564.1

17. CYO1b
   0.5 O2 + 2 Ferrocytochrome c C42H53FeN8O6S2 → H2O + 2 Ferricytochrome c  (cytosol)
   Genes: WP_020495246.1 and WP_020495250.1 and WP_020497822.1 and WP_020500688.1

Genes: WP_020495244.1, WP_020495245.1, WP_020502564.1, WP_020495246.1, WP_020495250.1, WP_020497822.1, WP_020500688.1, WP_020498104.1, WP_020497081.1, WP_020497509.1, WP_020498536.1, WP_020498537.1, WP_020498538.1, WP_020499674.1, WP_020499675.1, WP_020499676.1, WP_020499677.1, WP_020499678.1, WP_020499680.1, WP_020499681.1, WP_020499682.1, WP_020499683.1, WP_020499684.1, WP_020499685.1, WP_020499686.1, WP_020502521.1, WP_026197627.1, WP_026197075.1, WP_026197230.1, WP_020498383.1, WP_026197277.1, WP_020501325.1, WP_020501326.1, WP_020501327.1, WP_020502457.1, WP_020499366.1, WP_020498031.1, WP_020501492.1, WP_020501516.1, WP_026197550.1